One subsystem of 2841596.3 (emmamglass/ProbioticsAndWomensHealth), a genome-scale metabolic model of Hallella faecis: 5 reactions and 5 genes.
The model file names no subsystems; reactions are grouped by the subsystem or pathway that their identifiers have in BiGG, VMH, KEGG or MetaCyc, so a group may be only a fragment of its pathway.
Gene identifiers with a prefix, such as rch:RUM_09930, appear to be sequence matches in KEGG and can belong to other species.

reaction | equation | compartment | EC | gene rule | PMID
ATP:propanoate adenyltransferase | Propionate + ATP -> Propionyladenylate + PPi | cytosol | 6.2.1.1, 6.2.1.17 | rch:RUM_09930 or pru:PRU_2205 | -
Propionyladenylate:Coa Propionyltransferase | CoA + Propionyladenylate <-> AMP + H+ + Propionyl-CoA | cytosol | 6.2.1.1, 6.2.1.17 | rch:RUM_09930 or pru:PRU_2205 | -
PTAALT-RXN | Propionyl-CoA + Phosphate <-> CoA + Propionyl phosphate | cytosol | 2.3.1.-, 2.3.1.222, 2.3.1.8 | pdt:Prede_0133 | -
ATP:propanoate phosphotransferase | ATP + Propionate <-> ADP + Propionyl phosphate | cytosol | 2.7.2.1, 2.7.2.15 | pdt:Prede_0134 | -
2-Oxobutanoate formate lyase | CoA + 2-Oxobutyrate <-> Formate + Propionyl-CoA | cytosol | 2.3.1.-, 2.3.1.54 | pdi:BDI_3392 | -

Subsystem: Propanoate metabolism